KIF24: predicted functional interactions
Reactome functional interaction network. Organism: Homo sapiens.

KIF24 has a predicted functional interaction (classifier score) with CENPE (0.90), KIAA0586 (0.89), KIF11 (0.91), KIF14 (0.89), KIF15 (0.89), KIF18B (0.91), KIF23 (0.89), KIF4A (0.89), KIFC1 (0.90).